3-deoxy-D-manno-octulosonate biosynthesis in Geopseudomonas sagittaria

Class: Carbohydrate biosynthesis. Proteins placed by automatic annotation (unreviewed entries).

Sub-pathway: 3-deoxy-D-manno-octulosonate from D-ribulose 5-phosphate
Step 2 of 3: 3-deoxy-8-phosphooctulonate synthase (EC 2.5.1.55). Genes: kdsA (SAMN05216229_10716, A0A1I5TYV3)
  D-arabinose 5-phosphate + phosphoenolpyruvate + H2O = 3-deoxy-alpha-D-manno-2-octulosonate-8-phosphate + phosphate [RHEA:14053]
